Organism: Vibrio albus. Proteins placed by automatic annotation (unreviewed entries).

Member: anhydro-N-acetylmuramic acid kinase (EC 2.7.1.170). Genes: anmK (DI392_03365, A0A2U3BEW9)
  1,6-anhydro-N-acetyl-beta-muramate + ATP + H2O = N-acetyl-D-muramate 6-phosphate + ADP + H(+) [RHEA:24952]
Member: N-acetylmuramic acid 6-phosphate etherase (EC 4.2.1.126). Genes: murQ (DI392_03370, A0A2U3BEX2)
  N-acetyl-D-muramate 6-phosphate + H2O = N-acetyl-D-glucosamine 6-phosphate + (R)-lactate [RHEA:26410]

Pathway: 1,6-anhydro-N-acetylmuramate degradation (amino-sugar metabolism) in Vibrio albus.
